A KEGG organism pathway
Organism: Rhizobium tumorigenes (Prokaryotes > Bacteria > Alphaproteobacteria > Rhizobium)
The steps and any description are KEGG's general ones. This genome's genes are matched to them by orthology.

Reactions:
  L-Methionine => S-Adenosyl-L-methionine. Orthophosphate + Diphosphate + S-Adenosyl-L-methionine <=> ATP + L-Methionine + H2O (R00177, EC 2.5.1.6). Catalysed by S-adenosylmethionine synthetase: metK (PR017_00240).
  cis-beta-D-Glucosyl-2-hydroxycinnamate => cis-2-Hydroxycinnamate. cis-beta-D-Glucosyl-2-hydroxycinnamate + H2O <=> cis-2-Hydroxycinnamate + D-Glucose (R04998, EC 3.2.1.21). Catalysed by beta-glucosidase: PR017_19810; beta-glucosidase: PR017_12430.
  3-Dehydroshikimate => 3,5-Dehydroshikimate. 3-Dehydroshikimate + NADP+ <=> 3,5-Dehydroshikimate + NADPH + H+ (R12885, EC 1.1.1.25). Catalysed by shikimate dehydrogenase: PR017_15605.

The pathway described above: Biosynthesis of various plant secondary metabolites - Rhizobium tumorigenes
KEGG pathway rtu00999
Class: Metabolism > Biosynthesis of other secondary metabolites
